L-phenylalanine degradation in Amycolatopsis lurida NRRL 2430

Class: Amino-acid degradation. Proteins placed by automatic annotation (unreviewed entries).

Other members. Genes: BB31_26235 (A0A2P2FNV7)
